A KEGG organism pathway
Organism: Erwinia sorbitola (Prokaryotes > Bacteria > Enterobacteria > Erwinia)
The steps and any description are KEGG's general ones. This genome's genes are matched to them by orthology.

Reactions
* L-Tyrosine => L-Tyrosyl-tRNA(Tyr). ATP + L-Tyrosine + tRNA(Tyr) <=> AMP + Diphosphate + L-Tyrosyl-tRNA(Tyr) (R02918, EC 6.1.1.1). Catalysed by tyrosyl-tRNA synthetase: tyrS (GN242_09315).
* L-Alanine => L-Alanyl-tRNA. ATP + L-Alanine + tRNA(Ala) <=> AMP + Diphosphate + L-Alanyl-tRNA (R03038, EC 6.1.1.7). Catalysed by alanyl-tRNA synthetase: alaS (GN242_04520).
* L-Arginine => L-Arginyl-tRNA(Arg). ATP + L-Arginine + tRNA(Arg) <=> AMP + Diphosphate + L-Arginyl-tRNA(Arg) (R03646, EC 6.1.1.19). Catalysed by arginyl-tRNA synthetase: argS (GN242_11520).
* L-Asparagine => L-Asparaginyl-tRNA(Asn). ATP + L-Asparagine + tRNA(Asn) <=> AMP + Diphosphate + L-Asparaginyl-tRNA(Asn) (R03648, EC 6.1.1.22). Catalysed by asparaginyl-tRNA synthetase: asnS (GN242_13495).
* L-Cysteine => L-Cysteinyl-tRNA(Cys). ATP + L-Cysteine + tRNA(Cys) <=> AMP + Diphosphate + L-Cysteinyl-tRNA(Cys) (R03650, EC 6.1.1.16). Catalysed by cysteinyl-tRNA synthetase: cysS (GN242_15740).
* L-Glutamine => Glutaminyl-tRNA. ATP + L-Glutamine + tRNA(Gln) <=> AMP + Diphosphate + Glutaminyl-tRNA (R03652, EC 6.1.1.18). Catalysed by glutaminyl-tRNA synthetase: glnS (GN242_14770).
* Glycine => Glycyl-tRNA(Gly). ATP + Glycine + tRNA(Gly) <=> AMP + Diphosphate + Glycyl-tRNA(Gly) (R03654, EC 6.1.1.14). Catalysed by glycyl-tRNA synthetase alpha chain: glyQ (GN242_00265); glycyl-tRNA synthetase beta chain: glyS (GN242_00260).
* L-Histidine => L-Histidyl-tRNA(His). ATP + L-Histidine + tRNA(His) <=> AMP + Diphosphate + L-Histidyl-tRNA(His) (R03655, EC 6.1.1.21). Catalysed by histidyl-tRNA synthetase: hisS (GN242_05240), GN242_16680, hisS (GN242_16695).
* L-Isoleucine => L-Isoleucyl-tRNA(Ile). ATP + L-Isoleucine + tRNA(Ile) <=> AMP + Diphosphate + L-Isoleucyl-tRNA(Ile) (R03656, EC 6.1.1.5). Catalysed by isoleucyl-tRNA synthetase: ileS (GN242_17835).
* L-Leucine => L-Leucyl-tRNA. ATP + L-Leucine + tRNA(Leu) <=> AMP + Diphosphate + L-Leucyl-tRNA (R03657, EC 6.1.1.4). Catalysed by leucyl-tRNA synthetase: leuS (GN242_14890).
* L-Lysine => L-Lysyl-tRNA. ATP + L-Lysine + tRNA(Lys) <=> AMP + Diphosphate + L-Lysyl-tRNA (R03658, EC 6.1.1.6). Catalysed by lysyl-tRNA synthetase, class II: lysS (GN242_03875).
* L-Methionine => L-Methionyl-tRNA. ATP + L-Methionine + tRNA(Met) <=> AMP + Diphosphate + L-Methionyl-tRNA (R03659, EC 6.1.1.10). Catalysed by methionyl-tRNA synthetase: metG (GN242_06925).
* L-Methionyl-tRNA + 10-Formyltetrahydrofolate <=> Tetrahydrofolate + N-Formylmethionyl-tRNA (R03940, EC 2.1.2.9). Catalysed by methionyl-tRNA formyltransferase: GN242_01940.
* L-Phenylalanine => L-Phenylalanyl-tRNA(Phe). ATP + L-Phenylalanine + tRNA(Phe) <=> AMP + Diphosphate + L-Phenylalanyl-tRNA(Phe) (R03660, EC 6.1.1.20). Catalysed by phenylalanyl-tRNA synthetase alpha chain: pheS (GN242_09035); phenylalanyl-tRNA synthetase beta chain: pheT (GN242_09040).
* L-Proline => L-Prolyl-tRNA(Pro). ATP + L-Proline + tRNA(Pro) <=> AMP + Diphosphate + L-Prolyl-tRNA(Pro) (R03661, EC 6.1.1.15). Catalysed by prolyl-tRNA synthetase: proS (GN242_17000).
* L-Serine => L-Seryl-tRNA(Ser). ATP + L-Serine + tRNA(Ser) <=> AMP + Diphosphate + L-Seryl-tRNA(Ser) (R03662, EC 6.1.1.11). Catalysed by seryl-tRNA synthetase: serS (GN242_13635).
* L-Threonine => L-Threonyl-tRNA(Thr). ATP + L-Threonine + tRNA(Thr) <=> AMP + Diphosphate + L-Threonyl-tRNA(Thr) (R03663, EC 6.1.1.3). Catalysed by threonyl-tRNA synthetase: thrS (GN242_09010).
* L-Tryptophan => L-Tryptophanyl-tRNA(Trp). ATP + L-Tryptophan + tRNA(Trp) <=> AMP + Diphosphate + L-Tryptophanyl-tRNA(Trp) (R03664, EC 6.1.1.2). Catalysed by tryptophanyl-tRNA synthetase: trpS (GN242_01585).
* L-Valine => L-Valyl-tRNA(Val). ATP + L-Valine + tRNA(Val) <=> AMP + Diphosphate + L-Valyl-tRNA(Val) (R03665, EC 6.1.1.9). Catalysed by valyl-tRNA synthetase: GN242_02620.
* L-Aspartate => L-Aspartyl-tRNA(Asp). tRNA(Asp) + L-Aspartate + ATP <=> L-Aspartyl-tRNA(Asp) + Diphosphate + AMP (R05577, EC 6.1.1.12). Catalysed by aspartyl-tRNA synthetase: aspS (GN242_11465).
* L-Glutamate => L-Glutamyl-tRNA(Glu). tRNA(Glu) + L-Glutamate + ATP <=> L-Glutamyl-tRNA(Glu) + Diphosphate + AMP (R05578, EC 6.1.1.17). Catalysed by glutamyl-tRNA synthetase: gltX (GN242_05795).
* L-Serine => L-Seryl-tRNA(Sec). ATP + L-Serine + tRNA(Sec) <=> AMP + Diphosphate + L-Seryl-tRNA(Sec) (R08218, EC 6.1.1.11). Catalysed by seryl-tRNA synthetase: serS.
* L-Seryl-tRNA(Sec) => L-Selenocysteinyl-tRNA(Sec). L-Seryl-tRNA(Sec) + Selenophosphoric acid <=> L-Selenocysteinyl-tRNA(Sec) + Orthophosphate (R08219, EC 2.9.1.1). Catalysed by L-seryl-tRNA(Ser) seleniumtransferase: GN242_00130, GN242_18545.

Other genes on the map
* GN242_01995: tRNA-Ala [K14218]
* GN242_04695: tRNA-Ala [K14218]
* GN242_05815: tRNA-Ala [K14218]
* GN242_05820: tRNA-Ala [K14218]
* GN242_19850: tRNA-Ala [K14218]
* GN242_04535: tRNA-Arg [K14219]
* GN242_04540: tRNA-Arg [K14219]
* GN242_04545: tRNA-Arg [K14219]
* GN242_04550: tRNA-Arg [K14219]
* GN242_05990: tRNA-Arg [K14219]
* GN242_15725: tRNA-Arg [K14219]
* GN242_20145: tRNA-Arg [K14219]
* GN242_07925: tRNA-Asn [K14220]
* GN242_08195: tRNA-Asn [K14220]
* GN242_11930: tRNA-Asn [K14220]
* GN242_11975: tRNA-Asn [K14220]
* GN242_16900: tRNA-Asp [K14221]
* GN242_16940: tRNA-Asp [K14221]
* GN242_20290: tRNA-Asp [K14221]
* GN242_13025: tRNA-Cys [K14222]
* GN242_14815: tRNA-Gln [K14223]
* GN242_14825: tRNA-Gln [K14223]
* GN242_14830: tRNA-Gln [K14223]
* GN242_16955: tRNA-Glu [K14224]
* GN242_19670: tRNA-Glu [K14224]
* GN242_20305: tRNA-Glu [K14224]
* GN242_21070: tRNA-Glu [K14224]
* GN242_13210: tRNA-Gly [K14225]
* GN242_15295: tRNA-Gly [K14225]
* GN242_18775: tRNA-Gly [K14225]
* GN242_18790: tRNA-Gly [K14225]
* GN242_18795: tRNA-Gly [K14225]
* GN242_19810: tRNA-Gly [K14225]
* GN242_20140: tRNA-His [K14226]
* GN242_01990: tRNA-Ile [K14227]
* GN242_04690: tRNA-Ile [K14227]
* GN242_19855: tRNA-Ile [K14227]
* GN242_02445: tRNA-Leu [K14228]
* GN242_02665: tRNA-Leu [K14228]
* GN242_13020: tRNA-Leu [K14228]
* GN242_14810: tRNA-Leu [K14228]
* GN242_18130: tRNA-Leu [K14228]
* GN242_18135: tRNA-Leu [K14228]
* GN242_18140: tRNA-Leu [K14228]
* GN242_20135: tRNA-Leu [K14228]
* GN242_05775: tRNA-Lys [K14229]
* GN242_14510: tRNA-Lys [K14229]
* GN242_14520: tRNA-Lys [K14229]
* GN242_14535: tRNA-Lys [K14229]
* GN242_14545: tRNA-Lys [K14229]
* GN242_02450: tRNA-Met [K14230]
* GN242_04085: tRNA-Met [K14230]
* GN242_04090: tRNA-Met [K14230]
* GN242_04095: tRNA-Met [K14230]
* GN242_14805: tRNA-Met [K14230]
* GN242_14820: tRNA-Met [K14230]
* GN242_18220: tRNA-Ile [K14230]
* GN242_03565: tRNA-Phe [K14231]
* GN242_18910: tRNA-Phe [K14231]
* GN242_06695: tRNA-Pro [K14232]
* GN242_20125: tRNA-Pro [K14232]
* GN242_20130: tRNA-Pro [K14232]
* GN242_04530: tRNA-Ser [K14233]
* GN242_11735: tRNA-Ser [K14233]
* GN242_11745: tRNA-Ser [K14233]
* GN242_13320: tRNA-Ser [K14233]
* GN242_13325: tRNA-Ser [K14233]
* GN242_02010: tRNA-Thr [K14234]
* GN242_19805: tRNA-Thr [K14234]
* GN242_19820: tRNA-Thr [K14234]
* GN242_20285: tRNA-Trp [K14235]
* GN242_10965: tRNA-Tyr [K14236]
* GN242_10975: tRNA-Tyr [K14236]
* GN242_19815: tRNA-Tyr [K14236]
* GN242_05780: tRNA-Val [K14237]
* GN242_05785: tRNA-Val [K14237]
* GN242_05790: tRNA-Val [K14237]
* GN242_09185: tRNA-Val [K14237]
* GN242_09190: tRNA-Val [K14237]
* GN242_14515: tRNA-Val [K14237]
* GN242_14540: tRNA-Val [K14237]
* GN242_00290: tRNA-Sec [K14238]

The pathway described above: Aminoacyl-tRNA biosynthesis - Erwinia sorbitola
KEGG pathway erwi00970
Class: Genetic Information Processing > Translation
